Starch and sucrose metabolism in Oxalobacter formigenes OXCC13
Subsystem of AGORA2 Oxalobacter formigenes OXCC13, a genome-scale metabolic model of Oxalobacter formigenes OXCC13, version 2.01. It holds 7 reactions and 4 genes.
Reactions are grouped by the subsystem they have in other AGORA2 strains.

1. Amylomaltase (maltotriose), EC 2.4.1.25
   Maltose + maltotriose → D-glucose + Maltotetraose  (cytoplasm)
   Genes: 556269.4.peg.1006

2. Amylomaltase (maltotetraose), EC 2.4.1.25
   Maltose + Maltotetraose → D-glucose + maltopentaose  (cytoplasm)
   Genes: 556269.4.peg.1006

3. Amylomaltase (maltopentaose), EC 2.4.1.25
   Maltose + maltopentaose → D-glucose + Maltohexaose  (cytoplasm)
   Genes: 556269.4.peg.1006

4. Amylomaltase (maltohexaose), EC 2.4.1.25
   Maltose + Maltohexaose → D-glucose + maltoheptaose  (cytoplasm)
   Genes: 556269.4.peg.1006

5. maltose O-acetyltransferase, EC 2.3.1.79
   Acetyl-CoA + Maltose ⇌ Acetyl-maltose + Coenzyme A  (cytoplasm)
   Genes: 556269.4.peg.1079

6. Glycogen phosphorylase, EC 2.4.1.1
   Glycogen + proton + hydrogenphosphate ⇌ D-Glucose 1-phosphate + glycogen(n-1)  (cytoplasm)
   Genes: 556269.4.peg.528

7. Glycogen synthase ADPGlc, EC 2.4.1.21
   ADP alpha-D-glucoside(2-) + glycogen(n-1) ⇌ ADP + Glycogen  (cytoplasm)
   Genes: 556269.4.peg.529

Genes: 556269.4.peg.1006, 556269.4.peg.528, 556269.4.peg.529, 556269.4.peg.1079